Organism: Acinetobacter kyonggiensis. Proteins placed by automatic annotation (unreviewed entries).

Sub-pathway: sulfite from sulfate
Step 1 of 3: sulfate adenylyltransferase (EC 2.7.7.4). Genes: cysD (SAMN05421643_102204, A0A1H3GID8), cysN (SAMN05421643_102203, A0A1H3GJS3)
  sulfate + ATP + H(+) = adenosine 5'-phosphosulfate + diphosphate [RHEA:18133]

Pathway: hydrogen sulfide biosynthesis (sulfur metabolism) in Acinetobacter kyonggiensis.
